Phosphatidylinositol phosphate biosynthesis in Motilibacter rhizosphaerae

Class: Phospholipid metabolism. Proteins placed by automatic annotation (unreviewed entries).

Member. Genes: EV189_1211 (A0A4Q7NRQ3)
  1,2-di-(9Z-octadecenoyl)-sn-glycero-3-cytidine-5'-diphosphate + 1D-myo-inositol 3-phosphate = 1,2-di-(9Z-octadecenoyl)-sn-glycero-3-phospho-(1D-myo-inositol-3-phosphate) + CMP + H(+) [RHEA:61216]
  a CDP-1,2-diacyl-sn-glycerol + 1D-myo-inositol 3-phosphate = a 1,2-diacyl-sn-glycero-3-phospho-(1D-myo-inositol-3-phosphate) + CMP + H(+) [RHEA:60504]
